Benzoate degradation - Mucilaginibacter ginsenosidivorax
KEGG pathway mgk00362
Organism: Mucilaginibacter ginsenosidivorax (Prokaryotes > Bacteria > Bacteroidota > Mucilaginibacter)
Genes are placed on KEGG's reference pathway by orthology. The organism may not use every step.
Class: Metabolism > Xenobiotics biodegradation and metabolism

[Reactions]
- Catechol => 2-Hydroxymuconate semialdehyde. Catechol + Oxygen <=> 2-Hydroxymuconate semialdehyde (R00816, EC 1.13.11.2). Catalysed by catechol 2,3-dioxygenase: FSB76_20275.
- 2-Hydroxymuconate <=> gamma-Oxalocrotonate (R03966, EC 5.3.2.6). Catalysed by 4-oxalocrotonate tautomerase: FSB76_11085.
- 3-Oxoadipyl-CoA => Succinyl-CoA + Acetyl-CoA. Succinyl-CoA + Acetyl-CoA <=> CoA + 3-Oxoadipyl-CoA (R00829, EC 2.3.1.16). Catalysed by acetyl-CoA acyltransferase: FSB76_27565.
- 2-Carboxy-2,5-dihydro-5-oxofuran-2-acetate <=> 2-Oxo-2,3-dihydrofuran-5-acetate. 2-Carboxy-2,5-dihydro-5-oxofuran-2-acetate <=> 2-Oxo-2,3-dihydrofuran-5-acetate + CO2 (R03470, EC 4.1.1.44). Catalysed by 4-carboxymuconolactone decarboxylase: FSB76_10835.
- 3-Hydroxypimeloyl-CoA => 3-Oxopimeloyl-CoA. 3-Hydroxypimeloyl-CoA + NAD+ <=> 3-Oxopimeloyl-CoA + NADH + H+ (R05305, EC 1.1.1.35). Catalysed by 3-hydroxyacyl-CoA dehydrogenase: FSB76_27560.
- 3-Oxopimeloyl-CoA => Glutaryl-CoA. 3-Oxopimeloyl-CoA + CoA <=> Glutaryl-CoA + Acetyl-CoA (R05586, EC 2.3.1.16). Catalysed by acetyl-CoA acyltransferase: FSB76_27565.
- Glutaryl-CoA => Crotonoyl-CoA. Glutaryl-CoA + Electron-transferring flavoprotein <=> Crotonoyl-CoA + Reduced electron-transferring flavoprotein + CO2 (R02488, EC 1.3.8.6). Catalysed by glutaryl-CoA dehydrogenase: FSB76_30325.
- (S)-3-Hydroxybutanoyl-CoA => Acetoacetyl-CoA. (S)-3-Hydroxybutanoyl-CoA + NADP+ <=> Acetoacetyl-CoA + NADPH + H+ (R01976, EC 1.1.1.157). Catalysed by 3-hydroxybutyryl-CoA dehydrogenase: FSB76_00120, FSB76_31935.
- Acetoacetyl-CoA => Acetyl-CoA. 2 Acetyl-CoA <=> CoA + Acetoacetyl-CoA (R00238, EC 2.3.1.16, 2.3.1.9). Catalysed by acetyl-CoA C-acetyltransferase: FSB76_04645; acetyl-CoA acyltransferase: FSB76_27565.
- 3-Sulfocatechol => 2-Hydroxymuconate. 3-Sulfocatechol + Oxygen + H2O <=> 2-Hydroxymuconate + Sulfite (R07795, EC 1.13.11.2). Catalysed by catechol 2,3-dioxygenase: FSB76_20275.
